Organism: Arabidopsis thaliana
Source: PlantRegMap

Targets with a motif in open or footprinted chromatin (473):
AT3G11591 NDP1 AT1G80930 AGP18 AT5G61990 ELC AT5G55508 AT5G04600 NRPB1 AT5G64730 emb2411 ATHXK4 SYTA AT5G63380 MEE31 SAMC1 AT1G72120 QUA3 AT4G19380 AT3G28223 AT3G24150 ATCSA-1 AT2G16660 ATGLR1.2 AT1G05030
AT5G19100 AT5G25210 AT1G80130 PDE340 AT5G52530 AT2G20830 AT4G32530 NAC058 FSD3 PRA8 AT4G17100 NUDX19 AT1G07615 AT4G27880 AT2G42520 AT1G70000 AT3G28230 AT3G24200 GATL4 AT3G05570 AT4G21300 AT4G29690 AT5G39410 AT1G02405 CUL1
AT5G55580 AT2G22900 MIR777 MAP1D ST2A MAPKKK18 AT1G53200 RAS1 sks17 AT5G15260 AT5G19950 AT3G04040 AT3G62620 AT3G56120 MSR1 AT1G26100 AT4G35025 AT5G15280 AT1G02370 ENO1 HVA22A AT4G31530 S1P AT5G06980 CYCP4;1
GSA1 DiT1 CSLG1 AT1G08845 AT1G50954 AT1G78560 TEX1 AT4G01593 AT5G18360 AT1G05860 STV1 PUX3 AT3G59640 AT2G38730 AT1G12500 AT4G31520 AT1G71430 AT5G57510 AT1G22065 AT1G33230 CGL1 AT5G26110 AT5G61412 ALG3 AT5G19900
PFI AT5G63830 AT3G49230 AT3G54510 AT1G29470 AT5G49530 AT1G30590 CPK15 AT2G34060 WIP3 PMP SRF8 GATA7 PPa4 AT1G16840 AT1G20110 AT3G24190 AT5G64420 SS1 AT5G63100 FHY1 AT3G19340 AT1G32470 AT2G05812 AT5G59945
AT1G67920 AT4G25660 SUT2 AT4G27720 AT2G04080 SULTR4;2 MIR156d GLX2-5 AT5G40540 DRT102 AT5G02021 AT4G18530 AT4G13070 FLA15 AT5G14050 AT2G05590 CDI RECQL2 SERAT1;1 AT5G11850 HVA22D HSF1 CDKC2 TRX5 AT3G03580
AT3G01560 AT5G44450 RLP33 AT3G61260 AT1G52270 AT3G07000 AT2G45820 AT1G24350 AT5G13340 AT1G20490 GLE1 AT3G05905 TBL28 XRN3 AT3G51220 AT1G55880 AT4G28020 LCR69 ROL5 AT4G16500 AT1G62970 GALS1 AT5G25080 PPT2 AT5G35200
AT2G39240 FBA8 AT4G02820 MUR3 TPR3 UVI4 PLP3b ENODL7 AT2G37140 AT3G06470 AT5G08200 AT1G24600 AT2G34910 ckl4 AT1G53633 AT1G55890 TMT3 AT5G15740 MES3 AT3G58795 AT2G44060 AT3G02700 FDM3 RABA4B RHON1
LEA4-5 AT3G57910 MEI1 PUB18 AT4G01400 STOMAGEN PTP1 AT3G17710 AT2G21700 UBC12 EXO70D2 COB AT1G02410 AT2G41800 AT4G31875 AT3G19630 AT3G58660 AT1G76020 MCM10 VAB1 AT1G20823 ATS1 ZF14 RAB18 AT2G40480
AT5G15220 AT2G25800 XT2 AXS2 Tic20-II CEV1 SMO1-2 EC1.5 LARP6a AT5G02540 NAC027 FLA17 AT4G14360 AT3G59068 AT1G06000 SAUR28 AT4G22760 AT3G44430 AT2G24545 AT3G47540 AT1G53785 LSF1 ENODL19 RD2 EGY2
AT1G27480 AT2G20495 UBP1A MTO3 AT2G41760 AT1G80510 AT5G64450 ABCI21 EXPB3 SK21 AT1G01448 AT5G13200 MTR4 RDR2 PEX13 AT1G27200 AT3G26950 AT1G60525 COQ3 AT1G80550 AT4G13990 AT5G07135 AT2G46930 SECE1 AT2G31010
AT3G28480 RIN3 AT5G26740 AT5G54720 AT1G61770 AT5G54850 AT2G37362 AT2G23390 AT3G29305 AT5G01780 MYC3 AT5G19025 AT1G10090 AT5G18850 AT1G67900 FIP2 NF-YB2 AT4G13720 AAO3 GLY3 PDIL5-1 AT5G55855 GH9B18 GATL2 HPY2
ANNAT1 AT3G06320 GILP AIG2L AT1G06730 AT5G24350 UMAMIT44 SDN2 AT5G18200 NDL2 AT1G19290 AT4G17760 AT5G54855 AT3G06310 AT3G16780 MTACP-1 AT3G15160 AT2G41440 AT5G01670 UBP7 AT4G13590 TSPO AT1G77480 AT1G78480 BTI3
AT4G00840 AT4G19610 UDG4 AT2G05510 AT2G22280 AT3G04890 AT1G13820 AT2G25737 AT4G24160 TOM2A AT4G33060 AT3G57900 MAP18 AT1G05380 DRB4 AT1G03370 AT5G49215 sks5 GMD1 AT2G42270 AT3G13910 ERH3 NOV MSR2 AT1G65070
AT5G66860 AT2G47890 AT2G05500 AT1G06720 AT3G03890 RANGAP1 AT5G05750 AT1G71865 AT1G51580 AT1G71420 AT3G27865 AT2G37780 SCAMP2 AT1G51090 AT2G47844 NF-YB11 OPT4 POM1 AT1G11710 AT1G15165 TTG2 SAUR27 AT5G06165 AT1G20480 TGA1
AT2G05920 AT3G52860 PHT3;1 AT4G18030 AT1G71210 AT3G24840 AT1G51370 AT5G09540 AT5G05180 AT5G23535 SDG20 PIA1 CDC48C SHY2 SRPK4 AT5G61170 WEB1 AT2G21690 CGR3 AT4G01590 AT4G17480 PBC2 CHX20 AAPT1 RAP2.6
AT3G60300 ACD1-LIKE TCP11 AT2G28050 AT2G02061 GLP9 COX17 AT5G02850 GIF3 RPL16B SRO1 UGT72B3 C4H NDL3 MEE44 CYSB AT5G66270 AT3G07200 AT5G57830 EXO84B ERL2 AT3G62810 AT3G18870 AT1G56345 CYCP1;1
JAZ3 AT1G22960 AT4G20030 AT5G35460 AT1G72130 PDE320 TOM6 DGK1 AT5G09975 AT2G05260 AT5G43680 AT2G47850 AP1 AT5G04710 CAM5 AT3G08680 AT4G35030 AT3G50860 SFR2 AT1G12020 AT5G17460 AT4G31930 FLA13 TGA3 AT5G49370
AT3G51500 AT4G37170 AT1G30580 AT3G09480 IMS1 AT2G34050 AT5G42570 AT1G10720 AT5G25070 AKR4C10 AT3G25210 QUL1 AT2G47780 AT3G06770 AT3G09870 AT3G01810 AT2G38870 RLP38 AT4G09830 AT3G55940 ESL1 CIP7 AT1G49200

Regulon: AT5G52020 targets
